# Protein modification > glycosylation > O-linked glycosylation > serine/threonine O-linked glycosylation > N-acetylglucosamine transferase (SEC)

Organism: Vanilla planifolia
Source: MapMan bin assignment (PLAZA 5.0)

Genes assigned to this bin (2):
- HPP92_000441
- HPP92_006960

Identifier: 18.1.2.2.2
Parent bin: Protein modification > glycosylation > O-linked glycosylation > serine/threonine O-linked glycosylation
